A KEGG organism pathway
Organism: Capnocytophaga ochracea (Prokaryotes > Bacteria > Bacteroidota > Capnocytophaga)
Genes are placed on KEGG's reference pathway by orthology. The organism may not use every step.
Only part of this genome's gene assignments is listed here.

Reaction sequence 1
(1) Acetyl-CoA <=> Acetyl phosphate. Acetyl-CoA + Orthophosphate <=> CoA + Acetyl phosphate (R00230, EC 2.3.1.8). Catalysed by phosphate acetyltransferase: Coch_1871.
(2) Acetyl phosphate <=> Acetate. ATP + Acetate <=> ADP + Acetyl phosphate (R00315, EC 2.7.2.1). Catalysed by acetate kinase: Coch_1870.

Further reactions
Acetyl-CoA => Malonyl-CoA. ATP + Acetyl-CoA + HCO3- <=> ADP + Orthophosphate + Malonyl-CoA (R00742, EC 6.4.1.2). Catalysed by acetyl-CoA carboxylase, biotin carboxylase subunit: Coch_0029; acetyl-CoA carboxylase carboxyl transferase subunit alpha: Coch_0192; acetyl-CoA carboxylase carboxyl transferase subunit beta: Coch_0494; acetyl-CoA carboxylase biotin carboxyl carrier protein: Coch_0030.
(R)-Methylmalonyl-CoA <=> Succinyl-CoA (R00833, EC 5.4.99.2). Catalysed by methylmalonyl-CoA mutase: Coch_1803.
Succinate <=> Fumarate. Quinone + Succinate <=> Hydroquinone + Fumarate (R02164, EC 1.3.5.1). Catalysed by succinate dehydrogenase flavoprotein subunit: Coch_0241; succinate dehydrogenase iron-sulfur subunit: Coch_0240; succinate dehydrogenase cytochrome b subunit: Coch_0242.
Fumarate <=> (S)-Malate. (S)-Malate <=> Fumarate + H2O (R01082, EC 4.2.1.2). Catalysed by fumarate hydratase, class II: Coch_2054.
Oxaloacetate => (S)-Malate. (S)-Malate + NAD+ <=> Oxaloacetate + NADH + H+ (R00342, EC 1.1.1.37). Catalysed by malate dehydrogenase: Coch_1689.
Succinate => Succinyl-CoA. ATP + Succinate + CoA <=> ADP + Orthophosphate + Succinyl-CoA (R00405, EC 6.2.1.5). Catalysed by succinyl-CoA synthetase alpha subunit: Coch_0060; succinyl-CoA synthetase beta subunit: Coch_1730.
2-Oxoglutarate => Isocitrate. Isocitrate + NADP+ <=> 2-Oxoglutarate + CO2 + NADPH + H+ (R00267, EC 1.1.1.42). Catalysed by isocitrate dehydrogenase: Coch_0970.
Isocitrate => cis-Aconitate. Isocitrate <=> cis-Aconitate + H2O (R01900, EC 4.2.1.3). Catalysed by aconitate hydratase A / 2-methylisocitrate dehydratase: Coch_0971.
cis-Aconitate => Citrate. Citrate <=> cis-Aconitate + H2O (R01325, EC 4.2.1.3). Catalysed by aconitate hydratase A / 2-methylisocitrate dehydratase: Coch_0971.
Formate + Tetrahydrofolate => 10-Formyltetrahydrofolate. Tetrahydrofolate + Formate + ATP <=> ADP + Orthophosphate + 10-Formyltetrahydrofolate (R00943, EC 6.3.4.3). Catalysed by formate--tetrahydrofolate ligase: Coch_0451.
10-Formyltetrahydrofolate => 5,10-Methenyltetrahydrofolate. 5,10-Methenyltetrahydrofolate + H2O <=> 10-Formyltetrahydrofolate + H+ (R01655, EC 3.5.4.9). Catalysed by methylenetetrahydrofolate dehydrogenase (NADP+) / methenyltetrahydrofolate cyclohydrolase: Coch_1786.
5,10-Methenyltetrahydrofolate => 5,10-Methylenetetrahydrofolate. 5,10-Methylenetetrahydrofolate + NADP+ <=> 5,10-Methenyltetrahydrofolate + NADPH (R01220, EC 1.5.1.5). Catalysed by methylenetetrahydrofolate dehydrogenase (NADP+) / methenyltetrahydrofolate cyclohydrolase: Coch_1786.
5,10-Methylenetetrahydrofolate => 5-Methyltetrahydrofolate. 5-Methyltetrahydrofolate + NAD+ <=> 5,10-Methylenetetrahydrofolate + NADH + H+ (R07168, EC 1.5.1.54). Catalysed by methylenetetrahydrofolate reductase (NADH): Coch_0413.

Name of this pathway: Carbon fixation pathways in prokaryotes - Capnocytophaga ochracea
KEGG pathway coc00720
Class: Metabolism > Energy metabolism

Modules complete in this genome
Phosphate acetyltransferase-acetate kinase pathway, acetyl-CoA => acetate (M00579)
